Organism: Candidatus Pelagibacter IMCC9063, genome GCF_000195085.1 (Alphaproteobacteria); 1 of 4 orthologous groups of one pathway present.

- EstA, Secreted esterase EstA, contains T5SS autotransporter beta-barrel domain (COG5571): SAR11G3_RS00950 (WP_148225689.1, 710 aa), SAR11G3_RS00955 (WP_237697293.1, 729 aa), SAR11G3_RS01080 (WP_148225690.1, 813 aa)
Not found in this genome: FhaC (COG2831), TamB (COG2911), Hia (COG5295)

Pathway or system: Type V secretion system.
